Csdc2
Organism: Mus musculus (translated from human by orthology)
Evidence: text mining, prediction, high-throughput screens or automatic expansion of pathway diagrams; not curated as such by hand
Identifier: Q91YQ3
Protein name: Cold shock domain-containing protein C2

Text-mined or predicted regulation:
- Transcription factors without a cited paper, each regulates transcription of Csdc2: Cebpa, Ctcf, Egr1, Esr1, Fos, Foxa1, Mitf, Sox2, Stat1, Tfap2c [PAZAR, DoRothEA confidence D]
- Phosphorylation at Ser19 by Cdk4 [PhosphoNetworks]; Dyrk2 [PhosphoNetworks]; Mapkapk5 [PhosphoNetworks]; Gm42878 [PhosphoNetworks]
- Phosphorylation at Ser48 by Cdk4 [PhosphoNetworks]; Wee1 [PhosphoNetworks]